Organism: Spirodela polyrhiza
Source: MapMan bin assignment (PLAZA 5.0)

Genes assigned to this bin (1):
- Spipo22G0028000

MapMan bin: Protein biosynthesis > mRNA quality control > NGD No-Go Decay > Ribosome-associated Quality Control (RQC) complex > E3 ubiquitin ligase component LTN1
Identifier: 17.3.3.2.1
Parent bin: Protein biosynthesis > mRNA quality control > NGD No-Go Decay > Ribosome-associated Quality Control (RQC) complex
